EMBL GEMs Alteromonas australica H 17: Aromatic Compounds Degradation, B Ketoadipate pathway
Organism: Alteromonas australica H 17
4 reactions and 1 gene.
The model file names no subsystems; reactions are grouped by the subsystem or pathway that their identifiers have in BiGG, VMH, KEGG or MetaCyc, so a group may be only a fragment of its pathway.

1. 3-oxoadipate enol-lactone hydrolase, EC 3.1.1.24
   H2O + 5-Oxo-4,5-dihydrofuran-2-acetate -> H+ + 3-Oxoadipate  (cytosol)
   Genes: WP_081869568.1

2. 3-oxoadipate CoA-transferase, EC 2.8.3.6
   Succinyl-CoA + 3-Oxoadipate -> 3-Oxoadipyl-CoA + Succinate  (cytosol)

3. Protocatechuate 3 4 dioxygenase, EC 1.13.11.3
   O2 + 3,4-Dihydroxybenzoate -> 2 H+ + Cis,cis-Butadiene-1,2,4-tricarboxylate  (cytosol)

4. MUCCY kt, EC 5.5.1.2
   H+ + Cis,cis-Butadiene-1,2,4-tricarboxylate -> 4-Carboxymuconolactone  (cytosol)